L-glutamate biosynthesis V

Organism: Oryza nivara
Source: OnivaraCyc enzyme list, placed on PMN pathways by enzyme name (computationally predicted pathway/genome database)

Reactions in order:
1. 2 L-glutamate + 2 oxidized ferredoxin [iron-sulfur] cluster <=> 2-oxoglutarate + L-glutamine + 2 reduced ferredoxin [iron-sulfur] cluster + 2 H+ (EC 1.4.7.1; GLUTAMATE-SYNTHASE-FERREDOXIN-RXN)
   enzyme: glutamate dehydrogenase (ferredoxin), encoded by ONIVA07G25910, ONIVA07G24680

Genes (2): ONIVA07G25910, ONIVA07G24680

Identifier: PWY-4341
Pathway class: L-glutamate Biosynthesis
Evidence in the reference record: computational

Summary (from the reference record of this pathway):
Glutamate synthase (glutamine-oxoglutarate aminotransferase, GOGAT) is an important enzyme involved in ammonia (nitrogen) assimilation. Arabidopsis, like many other plants, has both NADH-dependent and Ferredoxin-dependent GOGAT (Fd-GOGAT). The ferredoxin-dependent GOGAT is the predominant form found in Arabidopsis. There are two genes in Arabidopsis encoding Fd-GOGAT. GLU1 is primarily expressed in the leaves and its expression is induced by light and sucrose, whereas GLU2 is preferentially expressed in roots. GLU1 plays a major role in assimilating the large amount of ammonia released from photorespiration and is also involved in primary nitrogen assimilation in leaves. GLU2 may be involved in primary nitrogen assimilation in roots.
